A KEGG organism pathway
Organism: Croceicoccus naphthovorans (Prokaryotes > Bacteria > Alphaproteobacteria > Croceicoccus)
Genes are placed on KEGG's reference pathway by orthology. The organism may not use every step.
Only part of this genome's gene assignments is listed here.

Reaction sequence 1 (genes listed for only part of it)
Step 1: Catechol => 2-Hydroxymuconate semialdehyde. Catechol + Oxygen <=> 2-Hydroxymuconate semialdehyde (R00816, EC 1.13.11.2). Catalysed by catechol 2,3-dioxygenase: AB433_18145.
Step 2: 2-Hydroxymuconate semialdehyde => 2-Hydroxymuconate. 2-Hydroxymuconate semialdehyde + NAD+ + H2O <=> 2-Hydroxymuconate + NADH + H+ (R02762, EC 1.2.1.85). Catalysed by aminomuconate-semialdehyde/2-hydroxymuconate-6-semialdehyde dehydrogenase: AB433_18135.
Step 3: 2-Hydroxymuconate <=> gamma-Oxalocrotonate (R03966, EC 5.3.2.6). Catalysed by 4-oxalocrotonate tautomerase: AB433_12535, AB433_18110.
Step 4: gamma-Oxalocrotonate => 2-Hydroxy-2,4-pentadienoate. gamma-Oxalocrotonate <=> 2-Hydroxy-2,4-pentadienoate + CO2 (R02602, EC 4.1.1.77). Catalysed by 2-oxo-3-hexenedioate decarboxylase: AB433_18115.
- Alternative to steps 2-4: 2-Hydroxymuconate semialdehyde => 2-Hydroxy-2,4-pentadienoate. 2-Hydroxy-2,4-pentadienoate + Formate <=> 2-Hydroxymuconate semialdehyde + H2O (R02604, EC 3.7.1.9). Catalysed by 2-hydroxymuconate-semialdehyde hydrolase: AB433_18150.
Step 5: 2-Hydroxy-2,4-pentadienoate => 4-Hydroxy-2-oxopentanoate. 2-Hydroxy-2,4-pentadienoate + H2O <=> 4-Hydroxy-2-oxopentanoate (R02601, EC 4.2.1.80). Catalysed by 2-keto-4-pentenoate hydratase: AB433_18130.
Step 6: 4-Hydroxy-2-oxopentanoate => Pyruvate + Acetaldehyde. Acetaldehyde + Pyruvate <=> 4-Hydroxy-2-oxopentanoate (R00750, EC 4.1.3.39). Catalysed by 4-hydroxy 2-oxovalerate aldolase: AB433_18120.
Step 7: Acetaldehyde <=> Acetyl-CoA. Acetaldehyde + CoA + NAD+ <=> Acetyl-CoA + NADH + H+ (R00228, EC 1.2.1.10). Catalysed by acetaldehyde dehydrogenase: AB433_18125.
Step 8: New starting compound: 4-Methylcatechol => 2-Hydroxy-5-methyl-cis,cis-muconic semialdehyde. 4-Methylcatechol + Oxygen <=> 2-Hydroxy-5-methyl-cis,cis-muconic semialdehyde (R05295, EC 1.13.11.2). Catalysed by catechol 2,3-dioxygenase: AB433_18145.
Step 9: 2-Hydroxy-5-methyl-cis,cis-muconic semialdehyde => 2-Hydroxy-5-methyl-cis,cis-muconate. 2-Hydroxy-5-methyl-cis,cis-muconic semialdehyde + NAD+ + H2O <=> 2-Hydroxy-5-methyl-cis,cis-muconate + NADH + H+ (R05353, EC 1.2.1.85). Catalysed by aminomuconate-semialdehyde/2-hydroxymuconate-6-semialdehyde dehydrogenase: AB433_18135.
Step 10: 2-Hydroxy-5-methyl-cis,cis-muconate <=> 2-Oxo-5-methyl-cis-muconate (R05389, EC 5.3.2.6). Catalysed by 4-oxalocrotonate tautomerase: AB433_12535, AB433_18110.
Step 11: 2-Oxo-5-methyl-cis-muconate => 2-Hydroxy-cis-hex-2,4-dienoate. 2-Oxo-5-methyl-cis-muconate <=> 2-Hydroxy-cis-hex-2,4-dienoate + CO2 (R05374, EC 4.1.1.77). Catalysed by 2-oxo-3-hexenedioate decarboxylase: AB433_18115.
- Alternative to steps 9-11: 2-Hydroxy-5-methyl-cis,cis-muconic semialdehyde => 2-Hydroxy-cis-hex-2,4-dienoate. 2-Hydroxy-5-methyl-cis,cis-muconic semialdehyde + H2O <=> Formate + 2-Hydroxy-cis-hex-2,4-dienoate (R05865, EC 3.7.1.9). Catalysed by 2-hydroxymuconate-semialdehyde hydrolase: AB433_18150.
Step 12: 2-Hydroxy-cis-hex-2,4-dienoate => 4-Hydroxy-2-oxohexanoic acid. Reaction R05864.
Step 13: 4-Hydroxy-2-oxohexanoic acid => Pyruvate + Propanal. Reaction R05298.
Step 14: Propanal <=> Propanoyl-CoA. Reaction R09097.

Reaction sequence 2
Step 1: Benzoate => (1R,6S)-1,6-Dihydroxycyclohexa-2,4-diene-1-carboxylate. Benzoate + NADH + H+ + Oxygen <=> (1R,6S)-1,6-Dihydroxycyclohexa-2,4-diene-1-carboxylate + NAD+ (R05621, EC 1.14.12.10). Catalysed by benzoate/toluate 1,2-dioxygenase subunit alpha: AB433_18180; benzoate/toluate 1,2-dioxygenase subunit beta: AB433_18175.
Step 2: (1R,6S)-1,6-Dihydroxycyclohexa-2,4-diene-1-carboxylate => Catechol. (1R,6S)-1,6-Dihydroxycyclohexa-2,4-diene-1-carboxylate + NAD+ <=> Catechol + NADH + CO2 + H+ (R00813, EC 1.3.1.25). Catalysed by dihydroxycyclohexadiene carboxylate dehydrogenase: AB433_18075.
Step 3: New starting compound: Toluate => cis-1,2-Dihydroxy-4-methylcyclohexa-3,5-diene-1-carboxylate. Toluate + Oxygen + NADH + H+ <=> cis-1,2-Dihydroxy-4-methylcyclohexa-3,5-diene-1-carboxylate + NAD+ (R05290, EC 1.14.12.-). Catalysed by benzoate/toluate 1,2-dioxygenase subunit alpha: AB433_18180; benzoate/toluate 1,2-dioxygenase subunit beta: AB433_18175.
Step 4: cis-1,2-Dihydroxy-4-methylcyclohexa-3,5-diene-1-carboxylate => 4-Methylcatechol. cis-1,2-Dihydroxy-4-methylcyclohexa-3,5-diene-1-carboxylate + NAD+ <=> 4-Methylcatechol + CO2 + NADH + H+ (R05292, EC 1.3.1.67). Catalysed by dihydroxycyclohexadiene carboxylate dehydrogenase: AB433_18075.
Step 5: New starting compound: o-Toluate => 1,2-Dihydroxy-6-methylcyclohexa-3,5-dienecarboxylate. o-Toluate + Oxygen + NADH + H+ <=> 1,2-Dihydroxy-6-methylcyclohexa-3,5-dienecarboxylate + NAD+ (R05428, EC 1.14.12.-). Catalysed by benzoate/toluate 1,2-dioxygenase subunit alpha: AB433_18180; benzoate/toluate 1,2-dioxygenase subunit beta: AB433_18175.
Step 6: 1,2-Dihydroxy-6-methylcyclohexa-3,5-dienecarboxylate => 2,3-Dihydroxytoluene. 1,2-Dihydroxy-6-methylcyclohexa-3,5-dienecarboxylate + NAD+ <=> 2,3-Dihydroxytoluene + NADH + CO2 + H+ (R05314, EC 1.3.1.68). Catalysed by dihydroxycyclohexadiene carboxylate dehydrogenase: AB433_18075.
Step 7: New starting compound: m-Methylbenzoate => 1,6-Dihydroxy-5-methylcyclohexa-2,4-dienecarboxylate. m-Methylbenzoate + NADH + Oxygen + H+ <=> 1,6-Dihydroxy-5-methylcyclohexa-2,4-dienecarboxylate + NAD+ (R05665, EC 1.14.12.-). Catalysed by benzoate/toluate 1,2-dioxygenase subunit alpha: AB433_18180; benzoate/toluate 1,2-dioxygenase subunit beta: AB433_18175.
Step 8: 1,6-Dihydroxy-5-methylcyclohexa-2,4-dienecarboxylate => 2,3-Dihydroxytoluene. 1,6-Dihydroxy-5-methylcyclohexa-2,4-dienecarboxylate + NAD+ <=> 2,3-Dihydroxytoluene + CO2 + NADH + H+ (R05309, EC 1.3.1.-). Catalysed by dihydroxycyclohexadiene carboxylate dehydrogenase: AB433_18075.

Further reactions
- Toluate => cis-1,2-Dihydroxy-4-methylcyclohexa-3,5-diene-1-carboxylate. Toluate + Oxygen + NADPH + H+ <=> cis-1,2-Dihydroxy-4-methylcyclohexa-3,5-diene-1-carboxylate + NADP+ (R05291, EC 1.14.12.-). Catalysed by benzoate/toluate 1,2-dioxygenase subunit alpha: AB433_18180; benzoate/toluate 1,2-dioxygenase subunit beta: AB433_18175.
- cis-1,2-Dihydroxy-4-methylcyclohexa-3,5-diene-1-carboxylate => 4-Methylcatechol. cis-1,2-Dihydroxy-4-methylcyclohexa-3,5-diene-1-carboxylate + NADP+ <=> 4-Methylcatechol + CO2 + NADPH + H+ (R05293, EC 1.3.1.67). Catalysed by dihydroxycyclohexadiene carboxylate dehydrogenase: AB433_18075.
- 2,3-Dihydroxytoluene => 2-Hydroxy-6-keto-2,4-heptadienoate. 2,3-Dihydroxytoluene + Oxygen <=> 2-Hydroxy-6-keto-2,4-heptadienoate (R04089, EC 1.13.11.2). Catalysed by catechol 2,3-dioxygenase: AB433_18145.

Name of this pathway: Xylene degradation - Croceicoccus naphthovorans
KEGG pathway cna00622
Class: Metabolism > Xenobiotics biodegradation and metabolism

Modules complete in this genome
- Catechol meta-cleavage, catechol => acetyl-CoA / 4-methylcatechol => propanoyl-CoA (M00569)
